One subsystem of ecModel_batch (Yeast-Species-GEMs, ec_Kluyveromyces_lactis_GEM), a genome-scale metabolic model of Kluyveromyces lactis: 891 reactions and 261 genes (part 1 of 6).

1. 2-dehydropantoate 2-reductase, EC 1.1.1.169
   2-dehydropantoate + H+ + NADPH → (R)-pantoate + NADP(+)  (cytoplasm)
   Genes: PAN5

2. pantothenate synthase, EC 6.3.2.1
   (R)-pantoate + ATP + beta-alanine → (R)-pantothenate + AMP + diphosphate + H+  (cytoplasm)
   Genes: PAN6

3. aldehyde dehydrogenase (acetaldehyde, NADP), EC 1.2.1.4
   acetaldehyde + H2O + NADP(+) → acetate + 2 H+ + NADPH  (cytoplasm)
   Genes: ALD6

4. acetyl-CoA synthetase (No1)
   acetate + ATP + CoA + 2.9551e-08 prot_O60011 → acetyl-CoA + AMP + diphosphate  (cytoplasm)
   Genes: ACS1

5. 2-isopropylmalate synthase, EC 2.3.3.13
   3-methyl-2-oxobutanoate + acetyl-CoA + H2O → 2-isopropylmalate + CoA + H+  (cytoplasm)
   Genes: KLLA0_F23529g or LEU9

6. 2-isopropylmalate hydratase (reversible) (No1)
   2-isopropylmalate + 2.9965e-05 prot_Q6CXX1 → 2-isopropylmaleic acid + H2O  (cytoplasm)
   Genes: LEU1

7. 2-isopropylmalate hydratase (No1)
   2-isopropylmaleic acid + H2O + 2.9965e-05 prot_Q6CXX1 → 2-isopropylmalate  (cytoplasm)
   Genes: LEU1

8. 3-isopropylmalate dehydratase (reversible) (No1)
   2-isopropylmaleic acid + H2O + 2.9965e-05 prot_Q6CXX1 → (2R,3S)-3-isopropylmalate  (cytoplasm)
   Genes: LEU1

9. 3-isopropylmalate dehydratase (No1)
   (2R,3S)-3-isopropylmalate + 2.9965e-05 prot_Q6CXX1 → 2-isopropylmaleic acid + H2O  (cytoplasm)
   Genes: LEU1

10. 3-isopropylmalate dehydrogenase (No1)
   (2R,3S)-3-isopropylmalate + NAD + 3.0694e-05 prot_P23390 → (2S)-2-isopropyl-3-oxosuccinate + H+ + NADH  (cytoplasm)
   Genes: LEU3

11. 2-oxo-4-methyl-3-carboxypentanoate decarboxylation, EC 2.6.1.42
   (2S)-2-isopropyl-3-oxosuccinate + H+ → 4-methyl-2-oxopentanoate + CO2  (cytoplasm)
   Genes: BAT2

12. leucine transaminase (reversible), EC 2.6.1.42
   4-methyl-2-oxopentanoate + L-glutamate → 2-oxoglutarate + L-leucine  (cytoplasm)
   Genes: BAT2

13. glutamate synthase (NADH2), EC 1.4.1.14
   2-oxoglutarate + H+ + L-glutamine + NADH → 2 L-glutamate + NAD  (cytoplasm)
   Genes: GLT1

14. 2-aminoadipate transaminase, EC 2.6.1.39, 2.6.1.57, 2.6.1.7
   2-oxoadipic acid + L-glutamate → 2-oxoglutarate + L-2-aminoadipate  (cytoplasm)
   Genes: KLLA0_E00969g or ARO8 or BNA3

15. isoleucine transaminase, EC 2.6.1.42
   2-oxoglutarate + L-isoleucine → (S)-3-methyl-2-oxopentanoate + L-glutamate  (cytoplasm)
   Genes: BAT2

16. isoleucine transaminase (reversible), EC 2.6.1.42
   (S)-3-methyl-2-oxopentanoate + L-glutamate → 2-oxoglutarate + L-isoleucine  (cytoplasm)
   Genes: BAT2

17. L-erythro-4-hydroxyglutamate:2-oxoglutarate aminotransferase, EC 2.6.1.1
   2-oxoglutarate + erythro-4-hydroxy-L-glutamic acid → 4-hydroxy-2-oxoglutarate + L-glutamate  (cytoplasm)
   Genes: AAT2

18. glutamyl-tRNA synthetase, EC 6.1.1.17
   ATP + L-glutamate + tRNA(Glu) → AMP + diphosphate + Glu-tRNA(Glu)  (cytoplasm)
   Genes: GUS1

19. histidinol-phosphate transaminase, EC 2.6.1.9
   3-(imidazol-4-yl)-2-oxopropyl dihydrogen phosphate + L-glutamate → 2-oxoglutarate + L-histidinol phosphate  (cytoplasm)
   Genes: HIS5

20. leucine transaminase, EC 2.6.1.42
   2-oxoglutarate + L-leucine → 4-methyl-2-oxopentanoate + L-glutamate  (cytoplasm)
   Genes: BAT2

21. 4-methyl-2-oxopentanoate decarboxylase (No1)
   4-methyl-2-oxopentanoate + H+ + 6.9444e-06 prot_Q12629 → 3-methylbutanal + CO2  (cytoplasm)
   Genes: THI3

22. aldehyde dehydrogenase (isoamyl alcohol, NADP), EC 1.1.1.2
   3-methylbutanal + H+ + NADPH → isoamylol + NADP(+)  (cytoplasm)
   Genes: KLLA0_E19889g or ADH6

23. aldehyde dehydrogenase (indole-3-acetaldehyde, NADP), EC 1.2.1.4
   H2O + indol-3-ylacetaldehyde + NADP(+) → 2 H+ + indole-3-acetate + NADPH  (cytoplasm)
   Genes: ALD6

24. isocitrate dehydrogenase (NADP), EC 1.1.1.42
   isocitrate + NADP(+) → 2-oxoglutarate + CO2 + NADPH  (cytoplasm)
   Genes: IDP2

25. phenylalanine transaminase, EC 2.6.1.39, 2.6.1.57
   2-oxoglutarate + L-phenylalanine → keto-phenylpyruvate + L-glutamate  (cytoplasm)
   Genes: ARO8

26. tryptophan transaminase, EC 2.6.1.57, 2.6.1.7
   keto-phenylpyruvate + L-tryptophan → indole-3-pyruvate + L-phenylalanine  (cytoplasm)
   Genes: ARO9

27. indole-3-pyruvate decarboxylase, EC 4.1.1.-, 4.1.1.1, 4.1.1.43, 4.1.1.74
   H+ + indole-3-pyruvate → CO2 + indol-3-ylacetaldehyde  (cytoplasm)
   Genes: PDC6 or PDC1 or PDC5

28. aldehyde dehydrogenase (tryptophol, NAD) (No1)
   H+ + indol-3-ylacetaldehyde + NADH + 8.0515e-06 prot_Q6CR27 → NAD + tryptophol  (cytoplasm)
   Genes: SFA1

29. phenylalanine transaminase, EC 2.6.1.57, 2.6.1.7
   L-phenylalanine + pyruvate → keto-phenylpyruvate + L-alanine  (cytoplasm)
   Genes: ARO9

30. phenylalanine transaminase (reversible), EC 2.6.1.39, 2.6.1.57
   keto-phenylpyruvate + L-glutamate → 2-oxoglutarate + L-phenylalanine  (cytoplasm)
   Genes: ARO8

31. tryptophan transaminase, EC 2.6.1.39, 2.6.1.57
   2-oxoglutarate + L-tryptophan → indole-3-pyruvate + L-glutamate  (cytoplasm)
   Genes: ARO8

32. saccharopine dehydrogenase (NADP, L-glutamate forming), EC 1.5.1.10
   H+ + L-allysine + L-glutamate + NADPH → H2O + L-saccharopine + NADP(+)  (cytoplasm)
   Genes: LYS9

33. saccharopine dehydrogenase (NAD, L-lysine forming) (No1)
   H2O + L-saccharopine + NAD + 1.4775e-05 prot_Q6CP29 → 2-oxoglutarate + H+ + L-lysine + NADH  (cytoplasm)
   Genes: LYS1

34. valine transaminase, EC 2.6.1.42
   2-oxoglutarate + L-valine → 3-methyl-2-oxobutanoate + L-glutamate  (cytoplasm)
   Genes: BAT2

35. 3-methyl-2-oxobutanoate decarboxylase, EC 4.1.1.-, 4.1.1.1, 4.1.1.43, 4.1.1.74
   3-methyl-2-oxobutanoate + H+ → CO2 + isobutyraldehyde  (cytoplasm)
   Genes: PDC6 or PDC1 or PDC5

36. aldehyde dehydrogenase (isobutyl alcohol, NADP), EC 1.1.1.2
   H+ + isobutyraldehyde + NADPH → isobutanol + NADP(+)  (cytoplasm)
   Genes: KLLA0_E19889g or ADH6

37. glucose 6-phosphate dehydrogenase (No1)
   D-glucose 6-phosphate + NADP(+) + 3.3467e-06 prot_P48828 → 6-O-phosphono-D-glucono-1,5-lactone + H+ + NADPH  (cytoplasm)
   Genes: ZWF1

38. 6-phosphogluconolactonase, EC 3.1.1.31
   6-O-phosphono-D-glucono-1,5-lactone + H2O → 6-phospho-D-gluconate + H+  (cytoplasm)
   Genes: KLLA0_A05390g or SOL3

39. phosphogluconate dehydrogenase (No1)
   6-phospho-D-gluconate + NADP(+) + 3.8052e-06 prot_F2Z6B1 → CO2 + D-ribulose 5-phosphate + NADPH  (cytoplasm)
   Genes: GND2

40. 3,4-dihydroxy-2-butanone-4-phosphate synthase (No1)
   D-ribulose 5-phosphate + 3.9683e-05 prot_Q6CW14 → 2-hydroxy-3-oxobutyl phosphate + formate + H+  (cytoplasm)
   Genes: RIB3

41. riboflavin synthase (No1)
   2-hydroxy-3-oxobutyl phosphate + 5-amino-6-(D-ribitylamino)uracil + 0.003655 prot_Q6CPV3 → 6,7-dimethyl-8-(1-D-ribityl)lumazine + 2 H2O + phosphate  (cytoplasm)
   Genes: RIB4

42. riboflavin synthase, EC 2.5.1.9
   2 6,7-dimethyl-8-(1-D-ribityl)lumazine → 5-amino-6-(D-ribitylamino)uracil + riboflavin  (cytoplasm)
   Genes: RIB5

43. ribose-5-phosphate isomerase (No1)
   D-ribulose 5-phosphate + 0.00013889 prot_Q6CTD5 → ribose-5-phosphate  (cytoplasm)
   Genes: RKI1

44. phosphoribosylpyrophosphate synthetase, EC 2.7.6.1
   ATP + ribose-5-phosphate → AMP + H+ + PRPP  (cytoplasm)
   Genes: (PRS1 and PRS2) or (PRS1 and PRS3) or (PRS1 and KLLA0_E20373g) or (PRS2 and PRS5) or (KLLA0_E20373g and PRS5)

45. anthranilate phosphoribosyltransferase, EC 2.4.2.18
   anthranilate + PRPP → diphosphate + N-(5-phospho-beta-D-ribosyl)anthranilate  (cytoplasm)
   Genes: TRP4

46. guanine phosphoribosyltransferase, EC 2.4.2.8
   guanine + PRPP → diphosphate + GMP  (cytoplasm)
   Genes: HPT1

47. hypoxanthine phosphoribosyltransferase (Hypoxanthine), EC 2.4.2.8
   hypoxanthine + PRPP → diphosphate + IMP  (cytoplasm)
   Genes: HPT1

48. inosine monophosphate cyclohydrolase (reversible), EC 2.1.2.3, 3.5.4.10
   H2O + IMP → phosphoribosyl-formamido-carboxamide  (cytoplasm)
   Genes: ADE16 or ADE17

49. inosine monophosphate cyclohydrolase, EC 2.1.2.3, 3.5.4.10
   phosphoribosyl-formamido-carboxamide → H2O + IMP  (cytoplasm)
   Genes: ADE16 or ADE17

50. IMP dehydrogenase (No1)
   H2O + IMP + NAD + 0.00011292 prot_Q6CWA8 → H+ + NADH + xanthosine-5-phosphate  (cytoplasm)

51. phosphoribosylaminoimidazolecarboxamide formyltransferase (reversible), EC 2.1.2.3, 3.5.4.10
   phosphoribosyl-formamido-carboxamide + THF → 10-formyl-THF + AICAR  (cytoplasm)
   Genes: ADE16 or ADE17

52. glycinamide ribotide transformylase, EC 2.1.2.2
   10-formyl-THF + 5-phospho-ribosyl-glycineamide → 5'-phosphoribosyl-N-formylglycineamide + H+ + THF  (cytoplasm)
   Genes: ADE8

53. 5'-phosphoribosylformyl glycinamidine synthetase, EC 6.3.5.3
   5'-phosphoribosyl-N-formylglycineamide + ATP + H2O + L-glutamine → 5'-phosphoribosyl-N-formylglycineamidine + ADP + H+ + L-glutamate + phosphate  (cytoplasm)
   Genes: ADE6

54. phopshoribosylaminoimidazole synthetase, EC 6.3.3.1, 6.3.4.13
   5'-phosphoribosyl-N-formylglycineamidine + ATP → 5'-phosphoribosyl-5-aminoimidazole + ADP + 2 H+ + phosphate  (cytoplasm)
   Genes: ADE5,7

55. phosphoribosylaminoimidazole-carboxylase (No1)
   5'-phosphoribosyl-5-aminoimidazole + ATP + CO2 + H2O + 6.9444e-06 prot_F2Z607 → ADP + H+ + phosphate + phosphoribosyl-carboxy-aminoimidazole  (cytoplasm)
   Genes: ADE2

56. phosphoribosyl amino imidazolesuccinocarbozamide synthetase, EC 6.3.2.6
   ATP + L-aspartate + phosphoribosyl-carboxy-aminoimidazole → 5'-phosphoribosyl-4-(N-succinocarboxamide)-5-aminoimidazole + ADP + H+ + phosphate  (cytoplasm)
   Genes: ADE1

57. adenylosuccinate lyase (AICAR) (No1)
   5'-phosphoribosyl-4-(N-succinocarboxamide)-5-aminoimidazole + 3.7037e-05 prot_Q6CVC0 → AICAR + fumarate  (cytoplasm)
   Genes: ADE13

58. phosphoribosylaminoimidazolecarboxamide formyltransferase, EC 2.1.2.3, 3.5.4.10
   10-formyl-THF + AICAR → phosphoribosyl-formamido-carboxamide + THF  (cytoplasm)
   Genes: ADE16 or ADE17

59. glycine hydroxymethyltransferase, EC 2.1.2.1
   L-serine + THF → 5,10-methylenetetrahydrofolate + H2O + L-glycine  (cytoplasm)
   Genes: SHM2

60. glycine hydroxymethyltransferase (reversible), EC 2.1.2.1
   5,10-methylenetetrahydrofolate + H2O + L-glycine → L-serine + THF  (cytoplasm)
   Genes: SHM2

61. L-serine deaminase, EC 4.3.1.17, 4.3.1.19
   L-serine → ammonium + pyruvate  (cytoplasm)
   Genes: CHA1

62. pyruvate decarboxylase, EC 4.1.1.-, 4.1.1.1, 4.1.1.43, 4.1.1.74
   H+ + pyruvate → acetaldehyde + CO2  (cytoplasm)
   Genes: PDC6 or PDC1 or PDC5

63. acetaldehyde condensation, EC 4.1.1.-, 4.1.1.1, 4.1.1.43, 4.1.1.74
   2 acetaldehyde → (R)-acetoin  (cytoplasm)
   Genes: PDC6 or PDC1 or PDC5

64. pyruvate decarboxylase (acetoin-forming), EC 4.1.1.-, 4.1.1.1, 4.1.1.43, 4.1.1.74
   acetaldehyde + H+ + pyruvate → (R)-acetoin + CO2  (cytoplasm)
   Genes: PDC6 or PDC1 or PDC5

65. alcohol dehydrogenase, (acetaldehyde to ethanol), EC 1.1.1.1
   acetaldehyde + H+ + NADH → ethanol + NAD  (cytoplasm)
   Genes: ADH5 or ADH1

66. alcohol dehydrogenase (ethanol to acetaldehyde), EC 1.1.1.1
   ethanol + NAD → acetaldehyde + H+ + NADH  (cytoplasm)
   Genes: ADH2

67. acetaldehyde dehydrogenase, EC 1.2.1.3
   acetaldehyde + H2O + NAD → acetate + H+ + NADH  (cytoplasm)
   Genes: HFD1 or KLLA0_D09999g or ALD5 or ALD4

68. tyrosine transaminase (reversible), EC 2.6.1.57, 2.6.1.7
   L-tyrosine + pyruvate → 3-(4-hydroxyphenyl)pyruvate + L-alanine  (cytoplasm)
   Genes: ARO9

69. tyrosine transaminase, EC 2.6.1.39, 2.6.1.57
   3-(4-hydroxyphenyl)pyruvate + L-glutamate → 2-oxoglutarate + L-tyrosine  (cytoplasm)
   Genes: ARO8

70. 2-aminoadipate transaminase (reversible), EC 2.6.1.39, 2.6.1.57, 2.6.1.7
   2-oxoglutarate + L-2-aminoadipate → 2-oxoadipic acid + L-glutamate  (cytoplasm)
   Genes: KLLA0_E00969g or ARO8 or BNA3

71. valine transaminase (reversible), EC 2.6.1.42
   3-methyl-2-oxobutanoate + L-glutamate → 2-oxoglutarate + L-valine  (cytoplasm)
   Genes: BAT2

72. isocitrate dehydrogenase (NADP) (reversible), EC 1.1.1.42
   2-oxoglutarate + CO2 + NADPH → isocitrate + NADP(+)  (cytoplasm)
   Genes: IDP2

73. cis-aconitate(3-) to isocitrate (reversible), EC 4.2.1.3
   isocitrate → cis-aconitate + H2O  (cytoplasm)
   Genes: ACO1

74. cis-aconitate(3-) to isocitrate, EC 4.2.1.3
   cis-aconitate + H2O → isocitrate  (cytoplasm)
   Genes: ACO1

75. isocitrate lyase (No1)
   isocitrate + 3.2951e-05 prot_Q8NJ72 → glyoxylate + succinate  (cytoplasm)
   Genes: ICL1

76. alanine glyoxylate aminotransferase, EC 2.6.1.44
   glyoxylate + L-alanine → L-glycine + pyruvate  (cytoplasm)
   Genes: AGX1

77. phosphoribosylglycinamidine synthetase, EC 6.3.3.1, 6.3.4.13
   5-phosphoribosylamine + ATP + L-glycine → 5-phospho-ribosyl-glycineamide + ADP + H+ + phosphate  (cytoplasm)
   Genes: ADE5,7

78. malate synthase (No1)
   acetyl-CoA + glyoxylate + H2O + 1.7253e-06 prot_Q6CIU4 → (S)-malate + CoA + H+  (cytoplasm)
   Genes: MLS1

79. malate dehydrogenase, cytoplasmic, EC 1.1.1.37
   (S)-malate + NAD → H+ + NADH + oxaloacetate  (cytoplasm)
   Genes: MDH2

80. malate dehydrogenase, cytoplasmic (reversible), EC 1.1.1.37
   H+ + NADH + oxaloacetate → (S)-malate + NAD  (cytoplasm)
   Genes: MDH2

81. fumarase, cytoplasmic (reversible), EC 4.2.1.2
   (S)-malate → fumarate + H2O  (cytoplasm)
   Genes: FUM1

82. fumarase, cytoplasmic, EC 4.2.1.2
   fumarate + H2O → (S)-malate  (cytoplasm)
   Genes: FUM1

83. argininosuccinate lyase (reversible), EC 4.3.2.1
   fumarate + L-arginine → (N(omega)-L-arginino)succinic acid  (cytoplasm)
   Genes: ARG4

84. argininosuccinate lyase, EC 4.3.2.1
   (N(omega)-L-arginino)succinic acid → fumarate + L-arginine  (cytoplasm)
   Genes: ARG4

85. adenylosuccinate lyase (reversible) (No1)
   AMP + fumarate + 9.5785e-05 prot_Q6CVC0 → adenylo-succinate  (cytoplasm)
   Genes: ADE13

86. adenylosuccinate lyase (No1)
   adenylo-succinate + 3.7037e-05 prot_Q6CVC0 → AMP + fumarate  (cytoplasm)
   Genes: ADE13

87. arginase (No1)
   H2O + L-arginine + 0.0010288 prot_Q6CLS8 → ornithine + urea  (cytoplasm)
   Genes: CAR1

88. ornithine carbamoyltransferase, EC 2.1.3.3
   carbamoyl phosphate + ornithine → H+ + L-citrulline + phosphate  (cytoplasm)
   Genes: ARG3

89. argininosuccinate synthase, EC 6.3.4.5
   ATP + L-aspartate + L-citrulline → (N(omega)-L-arginino)succinic acid + AMP + diphosphate + H+  (cytoplasm)
   Genes: ARG1

90. argininosuccinate synthase (reversible), EC 6.3.4.5
   (N(omega)-L-arginino)succinic acid + AMP + diphosphate + H+ → ATP + L-aspartate + L-citrulline  (cytoplasm)
   Genes: ARG1

91. asparagine synthase (glutamine-hydrolysing), EC 6.3.5.4
   ATP + H2O + L-aspartate + L-glutamine → AMP + diphosphate + H+ + L-asparagine + L-glutamate  (cytoplasm)
   Genes: ASN2 or ASN1

92. L-asparaginase, EC 3.5.1.1
   H2O + L-asparagine → ammonium + L-aspartate  (cytoplasm)
   Genes: ASP1

93. aspartate kinase (No1)
   ATP + L-aspartate + 1.2237e-06 prot_Q6CID1 → 4-phospho-L-aspartate + ADP  (cytoplasm)
   Genes: HOM3

94. aspartate-semialdehyde dehydrogenase, EC 1.2.1.11
   4-phospho-L-aspartate + H+ + NADPH → L-aspartate 4-semialdehyde + NADP(+) + phosphate  (cytoplasm)
   Genes: HOM2

95. homoserine dehydrogenase (NADH) (No1)
   H+ + L-aspartate 4-semialdehyde + NADH + 1.2302e-05 prot_Q6CWI3 → L-homoserine + NAD  (cytoplasm)
   Genes: HOM6

96. homoserine kinase, EC 2.7.1.39
   ATP + L-homoserine → ADP + H+ + O-phospho-L-homoserine  (cytoplasm)
   Genes: THR1

97. threonine synthase, EC 4.2.3.1
   H2O + O-phospho-L-homoserine → L-threonine + phosphate  (cytoplasm)
   Genes: THR4

98. L-threonine deaminase, EC 4.3.1.17, 4.3.1.19
   L-threonine → 2-oxobutanoate + ammonium  (cytoplasm)
   Genes: CHA1

99. threonine aldolase, EC 4.1.2.48
   L-threonine → acetaldehyde + L-glycine  (cytoplasm)
   Genes: GLY1

100. homoserine dehydrogenase (NADP) (No1)
   H+ + L-aspartate 4-semialdehyde + NADPH + 1.2302e-05 prot_Q6CWI3 → L-homoserine + NADP(+)  (cytoplasm)
   Genes: HOM6

101. prephenate dehydrogenase (NADP) (No1)
   NADP(+) + prephenate + 1.0562e-05 prot_Q6CLX3 → 3-(4-hydroxyphenyl)pyruvate + CO2 + NADPH  (cytoplasm)
   Genes: TYR1

102. tyrosine transaminase, EC 2.6.1.57, 2.6.1.7
   3-(4-hydroxyphenyl)pyruvate + L-alanine → L-tyrosine + pyruvate  (cytoplasm)
   Genes: ARO9

103. tyrosine transaminase (reversible), EC 2.6.1.39, 2.6.1.57
   2-oxoglutarate + L-tyrosine → 3-(4-hydroxyphenyl)pyruvate + L-glutamate  (cytoplasm)
   Genes: ARO8

104. glutamate decarboxylase (No1)
   H+ + L-glutamate + 4.6874e-06 prot_Q6CT93 → CO2 + gamma-aminobutyrate  (cytoplasm)
   Genes: GAD1

105. aspartate transaminase (reversible) (arm)
   L-glutamate + oxaloacetate → pmet_r_0216_REV  (cytoplasm)
   Genes: AAT2 or AAT1

106. aspartate transaminase (reversible) (No1)
   4.8393e-07 prot_Q6CJL3 + pmet_r_0216_REV → 2-oxoglutarate + L-aspartate  (cytoplasm)
   Genes: AAT2

107. aspartate transaminase (arm)
   2-oxoglutarate + L-aspartate → pmet_r_0216  (cytoplasm)
   Genes: AAT2 or AAT1

108. aspartate transaminase (No1)
   pmet_r_0216 + 8.6266e-07 prot_Q6CJL3 → L-glutamate + oxaloacetate  (cytoplasm)
   Genes: AAT2

109. phosphoenolpyruvate carboxykinase (No1)
   ATP + oxaloacetate + 7.3099e-06 prot_O43112 → ADP + CO2 + phosphoenolpyruvate  (cytoplasm)
   Genes: PCK1

110. 3-deoxy-D-arabino-heptulosonate 7-phosphate synthetase (No1)
   D-erythrose 4-phosphate + H2O + phosphoenolpyruvate + 2.2769e-06 prot_Q6CJG9 → 7-phospho-2-dehydro-3-deoxy-D-arabino-heptonic acid + phosphate  (cytoplasm)
   Genes: ARO3

111. 3-dehydroquinate synthase (No1)
   7-phospho-2-dehydro-3-deoxy-D-arabino-heptonic acid + 8.9606e-07 prot_Q6CJC4 → 3-dehydroquinate + phosphate  (cytoplasm)
   Genes: ARO1

112. 3-dehydroquinate dehydratase (No1)
   3-dehydroquinate + 8.9606e-07 prot_Q6CJC4 → 3-dehydroshikimate + H2O  (cytoplasm)
   Genes: ARO1

113. shikimate dehydrogenase (No1)
   3-dehydroshikimate + H+ + NADPH + 2.898e-06 prot_Q6CJC4 → NADP(+) + shikimate  (cytoplasm)
   Genes: ARO1

114. shikimate kinase (No1)
   ATP + shikimate + 4.6296e-06 prot_Q6CJC4 → 3-phosphoshikimic acid + ADP + H+  (cytoplasm)
   Genes: ARO1

115. 3-phosphoshikimate 1-carboxyvinyltransferase (No1)
   3-phosphoshikimic acid + phosphoenolpyruvate + 8.2672e-06 prot_Q6CJC4 → 5-O-(1-carboxyvinyl)-3-phosphoshikimic acid + phosphate  (cytoplasm)
   Genes: ARO1

116. chorismate synthase (No1)
   5-O-(1-carboxyvinyl)-3-phosphoshikimic acid + 0.00031928 prot_Q6CNY1 → chorismate + phosphate  (cytoplasm)
   Genes: ARO2

117. anthranilate synthase, EC 4.1.3.27
   chorismate + L-glutamine → anthranilate + H+ + L-glutamate + pyruvate  (cytoplasm)
   Genes: TRP2 and TRP3

118. chorismate mutase (No1)
   chorismate + 7.6947e-07 prot_Q6CVY3 → prephenate  (cytoplasm)
   Genes: ARO7

119. pyruvate kinase (No1)
   ADP + H+ + phosphoenolpyruvate + 1.1973e-06 prot_Q875M9 → ATP + pyruvate  (cytoplasm)
   Genes: PYK2

120. enolase (reversible) (No1)
   H2O + phosphoenolpyruvate + 8.1531e-06 prot_Q70CP7 → 2-phospho-D-glyceric acid  (cytoplasm)
   Genes: ERR2

121. enolase (No1)
   2-phospho-D-glyceric acid + 1.2077e-06 prot_Q70CP7 → H2O + phosphoenolpyruvate  (cytoplasm)
   Genes: ERR2

122. phosphoglycerate mutase (reversible) (arm)
   2-phospho-D-glyceric acid → pmet_r_0893_REV  (cytoplasm)
   Genes: KLLA0_C06908g or GPM1

123. phosphoglycerate mutase (reversible) (No1)
   5.2411e-07 prot_Q6CU83 + pmet_r_0893_REV → 3-phosphonato-D-glycerate(3-)  (cytoplasm)
   Genes: KLLA0_C06908g

124. phosphoglycerate mutase (arm)
   3-phosphonato-D-glycerate(3-) → pmet_r_0893  (cytoplasm)
   Genes: KLLA0_C06908g or GPM1

125. phosphoglycerate mutase (No1)
   pmet_r_0893 + 5.2411e-07 prot_Q6CU83 → 2-phospho-D-glyceric acid  (cytoplasm)
   Genes: KLLA0_C06908g

126. phosphoglycerate mutase (No2)
   5.2411e-07 prot_Q6CNK3 + pmet_r_0893 → 2-phospho-D-glyceric acid  (cytoplasm)
   Genes: GPM1

127. phosphoglycerate kinase (reversible) (No1)
   3-phosphonato-D-glycerate(3-) + ATP + 7.8468e-07 prot_P14828 → 1,3-bisphospho-D-glycerate + ADP  (cytoplasm)
   Genes: PGK1

128. diphosphoglyceromutase (No1)
   1,3-bisphospho-D-glycerate + 5.2411e-07 prot_Q6CNK3 → 2,3-bisphospho-D-glyceric acid + H+  (cytoplasm)
   Genes: GPM1

129. diphosphoglyceromutase (reversible) (No1)
   2,3-bisphospho-D-glyceric acid + H+ + 5.2411e-07 prot_Q6CNK3 → 1,3-bisphospho-D-glycerate  (cytoplasm)
   Genes: GPM1

130. phosphoglycerate kinase (No1)
   1,3-bisphospho-D-glycerate + ADP + 2.8842e-07 prot_P14828 → 3-phosphonato-D-glycerate(3-) + ATP  (cytoplasm)
   Genes: PGK1

131. glyceraldehyde-3-phosphate dehydrogenase (reversible) (No1)
   1,3-bisphospho-D-glycerate + H+ + NADH + 3.7742e-06 prot_Q6CX23 → glyceraldehyde 3-phosphate + NAD + phosphate  (cytoplasm)

132. glyceraldehyde-3-phosphate dehydrogenase (No1)
   glyceraldehyde 3-phosphate + NAD + phosphate + 9.5785e-06 prot_Q6CX23 → 1,3-bisphospho-D-glycerate + H+ + NADH  (cytoplasm)

133. transaldolase (No1)
   glyceraldehyde 3-phosphate + sedoheptulose 7-phosphate + 2.1368e-05 prot_P34214 → D-erythrose 4-phosphate + D-fructose 6-phosphate  (cytoplasm)
   Genes: TAL1

134. transketolase 2 (No1)
   D-erythrose 4-phosphate + D-xylulose 5-phosphate + 2.851e-06 prot_Q12630 → D-fructose 6-phosphate + glyceraldehyde 3-phosphate  (cytoplasm)
   Genes: TKL2

135. phosphofructokinase (No1)
   ATP + D-fructose 6-phosphate + 7.7809e-07 prot_Q03216 → ADP + D-fructose 1,6-bisphosphate + H+  (cytoplasm)
   Genes: PFK1

136. fructose-bisphosphatase (No1)
   D-fructose 1,6-bisphosphate + H2O + 5.6689e-05 prot_Q05079 → D-fructose 6-phosphate + phosphate  (cytoplasm)
   Genes: FBP1

137. glucose-6-phosphate isomerase (reversible) (No1)
   D-fructose 6-phosphate + 4.2735e-07 prot_P12341 → D-glucose 6-phosphate  (cytoplasm)
   Genes: PGI1

138. phosphoglucomutase, EC 5.4.2.2
   D-glucose 6-phosphate → D-glucose 1-phosphate  (cytoplasm)
   Genes: PGM2 or KLLA0_B12694g

139. phosphoglucomutase (reversible), EC 5.4.2.2
   D-glucose 1-phosphate → D-glucose 6-phosphate  (cytoplasm)
   Genes: PGM2 or KLLA0_B12694g

140. glucose-6-phosphate isomerase (No1)
   D-glucose 6-phosphate + 2.7778e-07 prot_P12341 → D-fructose 6-phosphate  (cytoplasm)
   Genes: PGI1

141. mannose-6-phosphate isomerase (reversible) (No1)
   D-fructose 6-phosphate + 1.9701e-06 prot_Q6CQW4 → D-mannose 6-phosphate  (cytoplasm)
   Genes: PMI40

142. mannose-6-phosphate isomerase (No1)
   D-mannose 6-phosphate + 1.3889e-05 prot_Q6CQW4 → D-fructose 6-phosphate  (cytoplasm)
   Genes: PMI40

143. transaldolase (reversible) (No1)
   D-erythrose 4-phosphate + D-fructose 6-phosphate + 1.213e-05 prot_P34214 → glyceraldehyde 3-phosphate + sedoheptulose 7-phosphate  (cytoplasm)
   Genes: TAL1

144. fructose-bisphosphate aldolase (reversible) (No1)
   dihydroxyacetone phosphate + glyceraldehyde 3-phosphate + 0.13889 prot_Q9C2U0 → D-fructose 1,6-bisphosphate  (cytoplasm)
   Genes: FBA1

145. fructose-bisphosphate aldolase (No1)
   D-fructose 1,6-bisphosphate + 6.0386e-06 prot_Q9C2U0 → dihydroxyacetone phosphate + glyceraldehyde 3-phosphate  (cytoplasm)
   Genes: FBA1

146. glycerol-3-phosphate dehydrogenase (NAD) (No1)
   dihydroxyacetone phosphate + H+ + NADH + 7.1225e-07 prot_Q6CUL4 → glycerol 3-phosphate + NAD  (cytoplasm)
   Genes: KLLA0_C04004g

147. triose-phosphate isomerase (No1)
   dihydroxyacetone phosphate + 5.5556e-07 prot_Q6CJG5 → glyceraldehyde 3-phosphate  (cytoplasm)
   Genes: TPI1

148. transketolase 1 (reversible) (No1)
   glyceraldehyde 3-phosphate + sedoheptulose 7-phosphate + 2.851e-06 prot_Q12630 → D-xylulose 5-phosphate + ribose-5-phosphate  (cytoplasm)
   Genes: TKL2

149. transketolase 1 (No1)
   D-xylulose 5-phosphate + ribose-5-phosphate + 2.851e-06 prot_Q12630 → glyceraldehyde 3-phosphate + sedoheptulose 7-phosphate  (cytoplasm)
   Genes: TKL2

150. transketolase 2 (reversible) (No1)
   D-fructose 6-phosphate + glyceraldehyde 3-phosphate + 2.851e-06 prot_Q12630 → D-erythrose 4-phosphate + D-xylulose 5-phosphate  (cytoplasm)
   Genes: TKL2

151. sedoheptulose 1,7-bisphosphate D-glyceraldehyde-3-phosphate-lyase (reversible) (No1)
   D-erythrose 4-phosphate + dihydroxyacetone phosphate + 0.13889 prot_Q9C2U0 → sedoheptulose 1,7-bisphosphate  (cytoplasm)
   Genes: FBA1

152. sedoheptulose bisphosphatase, EC 3.1.3.37
   sedoheptulose 1,7-bisphosphate → phosphate + sedoheptulose 7-phosphate  (cytoplasm)
   Genes: SHB17

153. phosphofructokinase (s7p) (No1)
   ATP + sedoheptulose 7-phosphate + 7.7809e-07 prot_Q03216 → ADP + H+ + sedoheptulose 1,7-bisphosphate  (cytoplasm)
   Genes: PFK1

154. sedoheptulose 1,7-bisphosphate D-glyceraldehyde-3-phosphate-lyase (No1)
   sedoheptulose 1,7-bisphosphate + 0.092593 prot_Q9C2U0 → D-erythrose 4-phosphate + dihydroxyacetone phosphate  (cytoplasm)
   Genes: FBA1

155. D-fructose 1-phosphate D-glyceraldehyde-3-phosphate-lyase (reversible) (No1)
   D-glyceraldehyde + dihydroxyacetone phosphate + 0.13889 prot_Q9C2U0 → D-fructose 1-phosphate  (cytoplasm)
   Genes: FBA1

156. D-fructose 1-phosphate D-glyceraldehyde-3-phosphate-lyase (No1)
   D-fructose 1-phosphate + 4.5687e-05 prot_Q9C2U0 → D-glyceraldehyde + dihydroxyacetone phosphate  (cytoplasm)
   Genes: FBA1

157. ribulose 5-phosphate 3-epimerase (reversible) (No1)
   D-xylulose 5-phosphate + 2.1368e-07 prot_Q6CN60 → D-ribulose 5-phosphate  (cytoplasm)
   Genes: RPE1

158. ribulose 5-phosphate 3-epimerase (No1)
   D-ribulose 5-phosphate + 2.1368e-07 prot_Q6CN60 → D-xylulose 5-phosphate  (cytoplasm)
   Genes: RPE1

159. triose-phosphate isomerase (reversible) (No1)
   glyceraldehyde 3-phosphate + 1.6633e-08 prot_Q6CJG5 → dihydroxyacetone phosphate  (cytoplasm)
   Genes: TPI1

160. phosphopentomutase (reversible), EC 5.4.2.2, 5.4.2.7
   ribose-5-phosphate → alpha-D-ribose 1-phosphate(2-)  (cytoplasm)
   Genes: KLLA0_B12694g or PGM2 or PRM15

161. phosphopentomutase, EC 5.4.2.2, 5.4.2.7
   alpha-D-ribose 1-phosphate(2-) → ribose-5-phosphate  (cytoplasm)
   Genes: KLLA0_B12694g or PGM2 or PRM15

162. ribose-5-phosphate isomerase (reversible) (No1)
   ribose-5-phosphate + 8.0749e-08 prot_Q6CTD5 → D-ribulose 5-phosphate  (cytoplasm)
   Genes: RKI1

163. guanosine phosphorylase (reversible) (No1)
   alpha-D-ribose 1-phosphate(2-) + guanine + 1.7581e-06 prot_Q6CSZ6 → guanosine + phosphate  (cytoplasm)
   Genes: PNP1

164. guanosine phosphorylase (No1)
   guanosine + phosphate + 4.7081e-06 prot_Q6CSZ6 → alpha-D-ribose 1-phosphate(2-) + guanine  (cytoplasm)
   Genes: PNP1

165. inosine phosphorylase (reversible) (No1)
   alpha-D-ribose 1-phosphate(2-) + hypoxanthine + 2.1872e-06 prot_Q6CSZ6 → inosine + phosphate  (cytoplasm)
   Genes: PNP1

166. inosine phosphorylase (No1)
   inosine + phosphate + 2.3343e-06 prot_Q6CSZ6 → alpha-D-ribose 1-phosphate(2-) + hypoxanthine  (cytoplasm)
   Genes: PNP1

167. phosphomannomutase (reversible) (No1)
   D-mannose 6-phosphate + 2.775e-05 prot_F2Z6D6 → D-mannose 1-phosphate  (cytoplasm)
   Genes: SEC53

168. mannose-1-phosphate guanylyltransferase (No1)
   D-mannose 1-phosphate + GTP + H+ + 1.418e-06 prot_Q70SJ2 → diphosphate + GDP-alpha-D-mannose  (cytoplasm)
   Genes: PSA1

169. phosphomannomutase (No1)
   D-mannose 1-phosphate + 6.3131e-05 prot_F2Z6D6 → D-mannose 6-phosphate  (cytoplasm)
   Genes: SEC53

170. phosphoglycerate mutase (reversible) (No2)
   5.2411e-07 prot_Q6CNK3 + pmet_r_0893_REV → 3-phosphonato-D-glycerate(3-)  (cytoplasm)
   Genes: GPM1

171. aspartate transaminase (No2)
   pmet_r_0216 + 8.6266e-07 prot_Q6CK45 → L-glutamate + oxaloacetate  (cytoplasm)
   Genes: AAT1

172. ornithine transaminase (No1)
   2-oxoglutarate + ornithine + 2.8534e-06 prot_Q6CWC1 → L-glutamate + L-glutamic 5-semialdehyde  (cytoplasm)
   Genes: CAR2

173. aspartate transaminase (reversible) (No2)
   4.8393e-07 prot_Q6CK45 + pmet_r_0216_REV → 2-oxoglutarate + L-aspartate  (cytoplasm)
   Genes: AAT1

174. ornithine decarboxylase, EC 4.1.1.17
   H+ + ornithine → CO2 + putrescine  (cytoplasm)
   Genes: SPE1

175. citrate to cis-aconitate(3-), cytoplasmic (reversible), EC 4.2.1.3
   cis-aconitate + H2O → citrate  (cytoplasm)
   Genes: ACO1

176. citrate to cis-aconitate(3-), cytoplasmic, EC 4.2.1.3
   citrate → cis-aconitate + H2O  (cytoplasm)
   Genes: ACO1

177. phenylalanine transaminase (reversible), EC 2.6.1.57, 2.6.1.7
   keto-phenylpyruvate + L-alanine → L-phenylalanine + pyruvate  (cytoplasm)
   Genes: ARO9

178. tryptophan synthase (indoleglycerol phosphate) (No1)
   1-C-(indol-3-yl)glycerol 3-phosphate + L-serine + 0.012456 prot_Q6CNQ8 → glyceraldehyde 3-phosphate + H2O + L-tryptophan  (cytoplasm)
   Genes: TRP5

179. ATP phosphoribosyltransferase (No1)
   ATP + PRPP + 0.00010288 prot_Q6CID6 → 5-phosphoribosyl-ATP + diphosphate  (cytoplasm)
   Genes: HIS1

180. phosphoribosyl-ATP pyrophosphatase (No1)
   5-phosphoribosyl-ATP + H2O + 7.9365e-06 prot_O13471 → 1-(5-phosphoribosyl)-5'-AMP + diphosphate + H+  (cytoplasm)
   Genes: HIS2

181. phosphoribosyl-AMP cyclohydrolase (No1)
   1-(5-phosphoribosyl)-5'-AMP + H2O + 7.9365e-06 prot_O13471 → 1-(5-phospho-D-ribosyl)-5-[(5-phospho-D-ribosylamino)methylideneamino]imidazole-4-carboxamide  (cytoplasm)
   Genes: HIS2

182. 1-(5-phosphoribosyl)-5-[(5-phosphoribosylamino)methylideneamino)imidazole-4-carboxamide isomerase (No1)
   1-(5-phospho-D-ribosyl)-5-[(5-phospho-D-ribosylamino)methylideneamino]imidazole-4-carboxamide + 8.6806e-06 prot_Q6CQL7 → 5-[(5-phospho-1-deoxy-D-ribulos-1-ylamino)methylideneamino]-1-(5-phospho-D-ribosyl)imidazole-4-carboxamide  (cytoplasm)
   Genes: HIS4

183. Imidazole-glycerol-3-phosphate synthase (No1)
   5-[(5-phospho-1-deoxy-D-ribulos-1-ylamino)methylideneamino]-1-(5-phospho-D-ribosyl)imidazole-4-carboxamide + L-glutamine + 2.2769e-06 prot_Q6CL12 → AICAR + D-erythro-1-(imidazol-4-yl)glycerol 3-phosphate + H+ + L-glutamate  (cytoplasm)
   Genes: HIS7

184. imidazoleglycerol-phosphate dehydratase (No1)
   D-erythro-1-(imidazol-4-yl)glycerol 3-phosphate + 2.7778e-07 prot_Q6CLR6 → 3-(imidazol-4-yl)-2-oxopropyl dihydrogen phosphate + H2O  (cytoplasm)
   Genes: HIS7

185. phosphoribosylpyrophosphate amidotransferase (No1)
   H2O + L-glutamine + PRPP + 9.7982e-05 prot_Q6CX97 → 5-phosphoribosylamine + diphosphate + L-glutamate  (cytoplasm)
   Genes: ADE4

186. aldehyde dehydrogenase (isobutyl alcohol, NAD) (No1)
   H+ + isobutyraldehyde + NADH + 8.0515e-06 prot_Q6CR27 → isobutanol + NAD  (cytoplasm)
   Genes: SFA1

187. aldehyde dehydrogenase (isoamyl alcohol, NAD) (No1)
   3-methylbutanal + H+ + NADH + 8.0515e-06 prot_Q6CR27 → isoamylol + NAD  (cytoplasm)
   Genes: SFA1

188. histidinol-phosphatase (No1)
   H2O + L-histidinol phosphate + 1.298e-07 prot_Q6CXG5 → L-histidinol + phosphate  (cytoplasm)
   Genes: HIS2

189. histidinol dehydrogenase (No1)
   H2O + L-histidinol + 2 NAD + 7.9365e-06 prot_O13471 → 3 H+ + L-histidine + 2 NADH  (cytoplasm)
   Genes: HIS2

190. 3-methyl-2-oxopentanoate decarboxylase (No1)
   (S)-3-methyl-2-oxopentanoate + H+ + 6.9444e-06 prot_Q12629 → 2-methylbutanal + CO2  (cytoplasm)
   Genes: THI3

191. aldehyde dehydrogenase (2-methylbutanol, NADP), EC 1.1.1.-, 1.1.1.2
   2-methylbutanal + H+ + NADPH → 2-methylbutanol + NADP(+)  (cytoplasm)
   Genes: KLLA0_E19889g or YPR1 or ADH6

192. aldehyde dehydrogenase (2-methylbutanol, NAD) (No1)
   2-methylbutanal + H+ + NADH + 8.0515e-06 prot_Q6CR27 → 2-methylbutanol + NAD  (cytoplasm)
   Genes: SFA1

193. L-aminoadipate-semialdehyde dehydrogenase (NADPH), EC 1.2.1.31, 1.2.1.95, 2.7.8.7
   ATP + H+ + L-2-aminoadipate + NADPH → AMP + diphosphate + L-allysine + NADP(+)  (cytoplasm)
   Genes: LYS2 and LYS5

194. acetyl-CoA C-acetyltransferase, EC 2.3.1.9
   2 acetyl-CoA → acetoacetyl-CoA + CoA  (cytoplasm)
   Genes: ERG10

195. acetyl-CoA C-acetyltransferase (reversible), EC 2.3.1.9
   acetoacetyl-CoA + CoA → 2 acetyl-CoA  (cytoplasm)
   Genes: ERG10

196. acetyl-CoA carboxylase, reaction, EC 6.3.4.14
   acetyl-CoA + ATP + bicarbonate → ADP + H+ + malonyl-CoA + phosphate  (cytoplasm)
   Genes: BPL1 and ACC1

197. hydroxymethylglutaryl CoA synthase (No1)
   acetoacetyl-CoA + acetyl-CoA + H2O + 8.33334e-06 prot_Q6CRB0 → 3-hydroxy-3-methylglutaryl-CoA + CoA + H+  (cytoplasm)
   Genes: ERG13

198. hydroxymethylglutaryl CoA reductase (No1)
   3-hydroxy-3-methylglutaryl-CoA + 2 H+ + 2 NADPH + 1.15741e-05 prot_Q6CWE9 → (R)-mevalonate + CoA + 2 NADP(+)  (cytoplasm)
   Genes: HMG1

199. mevalonate kinase (atp) (No1)
   (R)-mevalonate + ATP + 1.2684e-05 prot_Q6CU57 → (R)-5-phosphomevalonic acid + ADP + H+  (cytoplasm)
   Genes: ERG12

200. phosphomevalonate kinase (No1)
   (R)-5-phosphomevalonic acid + ATP + 8.1699e-05 prot_Q6CU75 → (R)-5-diphosphomevalonic acid + ADP  (cytoplasm)
   Genes: ERG8

201. mevalonate pyrophoshate decarboxylase (No1)
   (R)-5-diphosphomevalonic acid + ATP + 5.6689e-05 prot_Q6CKJ1 → ADP + CO2 + isopentenyl diphosphate + phosphate  (cytoplasm)
   Genes: MVD1

202. farnesyltranstransferase, EC 2.5.1.-, 2.5.1.1, 2.5.1.10, 2.5.1.29
   farnesyl diphosphate + isopentenyl diphosphate → geranylgeranyl diphosphate + diphosphate  (cytoplasm)
   Genes: BTS1

Subsystem: Biosynthesis of secondary metabolites